MapMan bin: Amino acid metabolism > biosynthesis > pyruvate family
Species: Physcomitrium patens
Database: MapMan bin assignment (PLAZA 5.0)
Identifier: 4.1.3
Parent bin: Amino acid metabolism > biosynthesis
Child terms with annotated genes: Amino acid metabolism > biosynthesis > pyruvate family > alanine (2); Amino acid metabolism > biosynthesis > pyruvate family > pyruvate-derived amino acids (18)

Amino acid metabolism > biosynthesis > pyruvate family > alanine (2):
- LOC112278870 (alanine aminotransferase 2)
- LOC112287353 (alanine aminotransferase 2)

Amino acid metabolism > biosynthesis > pyruvate family > pyruvate-derived amino acids (18):
- LOC112274346 (ketol-acid reductoisomerase, chloroplastic)
- LOC112274636 (uncharacterized LOC112274636)
- LOC112275206 (acetolactate synthase small subunit 2, chloroplastic)
- LOC112280084 (2-isopropylmalate synthase A)
- LOC112280560 (branched-chain-amino-acid aminotransferase 5, chloroplastic)
- LOC112281412 (2-isopropylmalate synthase A)
- LOC112281814 (3-isopropylmalate dehydratase large subunit, chloroplastic)
- LOC112287673 (acetolactate synthase 3, chloroplastic)
- LOC112287860 (3-isopropylmalate dehydratase small subunit 1)
- LOC112288072 (branched-chain-amino-acid aminotransferase 3, chloroplastic)
- LOC112288744 (dihydroxy-acid dehydratase, chloroplastic)
- LOC112291634 (uncharacterized LOC112291634)
- LOC112291731 (3-isopropylmalate dehydratase small subunit 1)
- LOC112292231 (uncharacterized LOC112292231)
- LOC112294855 (uncharacterized LOC112294855)
- LOC112296085 (ketol-acid reductoisomerase, chloroplastic)
- Pp3c20_22440
- Pp3c21_6120
